# Gordonia phage Bunnybear

Carbohydrate-active enzymes of this genome, by CAZy family (locus or protein name [GenBank protein]).
Taxonomy ID: 2762398
Lineage: Viruses; Duplodnaviria; Heunggongvirae; Uroviricota; Caudoviricetes; Caudoviricetes incertae sedis; Nymbaxtervirinae; Nymphadoravirus; Nymphadoravirus bunnybear
Glycoside Hydrolases (GH) in 1 proteins

GH25
  SEA_BUNNYBEAR_20 [QNJ58076.1]